thymine degradation

Organism: Zea mays NC350
Source: MaizeGDB_E2P2_NC350 E2P2 pathway table (computationally predicted pathway/genome database)

Identifier: PWY-6430
Synonyms: uracil degradation (reductive)
Pathway class: Pyrimidine Nucleobase Degradation
Linked pathways: thymine -> pyrimidine deoxyribonucleosides degradation
Evidence in the reference record: computational

Summary (from the reference record of this pathway):
General Background Pyrimidines can be catabolized through three different pathways. The best characterized is the reductive pathway (this pathway and uracil degradation II (reductive)) in which pyrimidines are reduced toβ-amino acids, CO2 and ammonia. The pathway is found in mammals, plants, some fungi and microorganisms [PMID 13428755, 13416173, 16656066, 16655478, 10656811]. The oxidative pathway (see uracil degradation I (oxidative)) is only found in a few bacterial species and has not been characterized nearly as well. In it uracil is converted to urea and malonate via barbiturate [PMID 12981104, 14955523]. A third pathway has recently been discovered in E. coli and other bacteria, but has not been characterized yet [PMID 16540542]. About This Pathway Some bacterial species are known to catabolize pyrimidines via a reductive pathway leading to the production of β-amino acids. The reductive pathway has been observed in various microorganisms including Clostridium uracilicum [PMID 13416173, 13416174], Acidovorax facilis [PMID 4986615], Escherichia coli B [PMID 3553866], Pseudomonas aeruginosa [PMID 1903745], Ralstonia pickettii [PMID 7710277], Pseudomonas stutzeri, Pseudomonas putida [PMID 11759049], Burkholderia cepacia, Salmonella enterica enterica serovar Typhimurium [PMID 3926948] and Brevibacillus agri [PMID 12670488]. The reductive pathway of thymine is essentially the same in mammalian tissues [PMID 12981074, 13428755]. The product of the pathway, (R)-3-amino-2-methylpropanoate, is is a non-protein amino acid [PMID 4841987]. The stereoisomer of this compound, (S)-3-amino-2-methylpropanoate, is produced via the degradation of L-valine (see valine degradation I). While the (S) isomer is reabsorbed into the plasma, the (R) isomer is eliminated in urine [PMID 4841987, 6945923]. The pathway proceeds in three sequential enzymatic steps. The first enzyme is (NADP)-dependent dihydropyrimidine dehydrogenase (EC 1.3.1.2), which catalyzes the reversible reduction of both uracil and thymine to 5,6-dihydrouracil and 5,6-dihydrothymine, respectively. The second enzyme, dihydropyrimidinase (EC 3.5.2.2) performs reversible hydrolytic ring-opening of 5,6-dihydrouracil and 5,6-dihydrothymine to 3-ureidopropionate and 3-ureido-isobutyrate, respectively. Finally, 3-amino-isobutyrate synthase / β-alanine synthase (EC 3.5.1.6) catalyzes the irreversible hydrolysis of 3-ureidopropionate and 3-ureido-isobutyrate to β-alanine and 3-amino-isobutyrate, respectively, in a reaction that produces ammonium and carbon dioxide.

Reactions in order:
1. thymine + NADPH + H+ => 5,6-dihydrothymine + NADP+ (EC 1.3.1.2; RXN-11209)
   no enzyme is linked to this step in the database
2. 5,6-dihydrothymine + H2O => 3-(carbamoylamino)-2-methylpropanoate + H+ (EC 3.5.2.2; RXN-11211)
   enzyme: dihydropyrimidinase, encoded by Zm00036ab006620, Zm00036ab154190, Zm00036ab240790, Zm00036ab259980, Zm00036ab279600, Zm00036ab286390, Zm00036ab387860
3. 3-(carbamoylamino)-2-methylpropanoate + H2O + 2 H+ => (R)-3-amino-2-methylpropanoate + ammonium + CO2 (EC 3.5.1.6; RXN-11210)
   enzyme: beta-ureidopropionase, encoded by Zm00036ab331370

Genes (8): Zm00036ab006620, Zm00036ab154190, Zm00036ab240790, Zm00036ab259980, Zm00036ab279600, Zm00036ab286390, Zm00036ab387860, Zm00036ab331370
